Organism: Oryza glaberrima

Inferred computationally, by protein orthology, from the curated rice pathway; names of forms and residue numbers follow that pathway's proteins.

Steps in order:

Reaction 1: Glycerol kinase
Equation: ATP + Glycerol => ADP + G3P
Compartment: cytosol
Catalysed by: glycerol kinase, glycerol kinase activity (EC 2.7.1.30)
Where:
  G3P = sn-glycerol 3-phosphate(2-)
  glycerol kinase = any of LOC127771625, LOC127762939
Followed by: step 2

Reaction 2: Glycerol-3-phosphate dehydrogenase
Equation: G3P + ubiquinone => DHAP + ubiquinol
Compartment: cytosol
Catalysed by: ORGLA04G0035600, glycerol-3-phosphate dehydrogenase (quinone) activity (EC 1.1.5.3)
Where:
  ubiquinone = ubiquinones
  DHAP = glycerone phosphate(2-)

Members (3): LOC127762939, LOC127771625, ORGLA04G0035600

Pathway: Glycerol degradation I
Plant Reactome R-OGL-1119321; GO: glycerol catabolic process (GO:0019563)

Part of: Carbohydrate metabolism